Cell cycle organisation > mitosis and meiosis > meiotic recombination > meiotic crossover > class II interference-insensitive crossover pathway > MUS81-independent pathway
Oropetium thomaeum, MapMan bin assignment (PLAZA 5.0)

Identifier: 13.3.5.5.2.2
Parent bin: Cell cycle organisation > mitosis and meiosis > meiotic recombination > meiotic crossover > class II interference-insensitive crossover pathway
Child terms with annotated genes: Cell cycle organisation > mitosis and meiosis > meiotic recombination > meiotic crossover > class II interference-insensitive crossover pathway > MUS81-independent pathway > endonuclease (FAN1) (1); Cell cycle organisation > mitosis and meiosis > meiotic recombination > meiotic crossover > class II interference-insensitive crossover pathway > MUS81-independent pathway > meiotic crossover formation factor (FANCD2) (1); Cell cycle organisation > mitosis and meiosis > meiotic recombination > meiotic crossover > class II interference-insensitive crossover pathway > MUS81-independent pathway > crosslink repair helicase (HRQ1) (1)

Cell cycle organisation > mitosis and meiosis > meiotic recombination > meiotic crossover > class II interference-insensitive crossover pathway > MUS81-independent pathway > endonuclease (FAN1) (1):
Ot_Chr2_g17389

Cell cycle organisation > mitosis and meiosis > meiotic recombination > meiotic crossover > class II interference-insensitive crossover pathway > MUS81-independent pathway > meiotic crossover formation factor (FANCD2) (1):
Ot_Chr7_gn37812

Cell cycle organisation > mitosis and meiosis > meiotic recombination > meiotic crossover > class II interference-insensitive crossover pathway > MUS81-independent pathway > crosslink repair helicase (HRQ1) (1):
Ot_Chr7_g27603
